Organism: Morus notabilis
Source: PlantRegMap
Method: promoter motif matches that lie in conserved elements or pass the FunTFBS conservation filter

Targets with a functional binding site (FunTFBS) (3):
L484_012487 L484_020563 Probable

Targets with a motif in a conserved element (28):
L484_000835, L484_001702, L484_002943, L484_003969, L484_005785, L484_006544, L484_006928, L484_008035, L484_008370, L484_008407, L484_009462, L484_010091, L484_011083, L484_012524, L484_014490, L484_015349, L484_017374, L484_018880, L484_019165, L484_019431, L484_020078, L484_020089, L484_021584, L484_023424, L484_023516,
L484_023552, L484_025085, L484_027810

Regulon: L484_025446 targets
